A KEGG organism pathway
Organism: Rhizobium esperanzae (Prokaryotes > Bacteria > Alphaproteobacteria > Rhizobium)
Derived from the reference map by orthology, which does not show that the pathway is active here.

[Reaction sequence 1]
(1) Acetyl-[acyl-carrier protein] + Malonyl-[acyl-carrier protein] => Acetoacetyl-[acp]. Acetyl-[acyl-carrier protein] + Malonyl-[acyl-carrier protein] <=> Acetoacetyl-[acp] + CO2 + Acyl-carrier protein (R04355, EC 2.3.1.179, 2.3.1.41). Catalysed by 3-oxoacyl-[acyl-carrier-protein] synthase I: fabB (AMJ99_CH00109); 3-oxoacyl-[acyl-carrier-protein] synthase II: fabF-3 (AMJ99_CH02613), AMJ99_CH02614, fabF-2 (AMJ99_CH02251), fabF-1 (AMJ99_CH01572).
(2) Acetoacetyl-[acp] <=> (3R)-3-Hydroxybutanoyl-[acyl-carrier protein]. (3R)-3-Hydroxybutanoyl-[acyl-carrier protein] + NADP+ <=> Acetoacetyl-[acp] + NADPH + H+ (R04533, EC 1.1.1.100). Catalysed by 3-oxoacyl-[acyl-carrier protein] reductase: AMJ99_CH04139, AMJ99_CH03595, AMJ99_CH01150, AMJ99_CH01424, nodG (AMJ99_CH01570), AMJ99_PC00214.
(3) (3R)-3-Hydroxybutanoyl-[acyl-carrier protein] <=> But-2-enoyl-[acyl-carrier protein]. (3R)-3-Hydroxybutanoyl-[acyl-carrier protein] <=> But-2-enoyl-[acyl-carrier protein] + H2O (R04428, EC 4.2.1.59). Catalysed by 3-hydroxyacyl-[acyl-carrier protein] dehydratase / trans-2-decenoyl-[acyl-carrier protein] isomerase: fabA (AMJ99_CH00108); 3-hydroxyacyl-[acyl-carrier-protein] dehydratase: fabZ-1 (AMJ99_CH00243), AMJ99_CH02615, fabZ-2 (AMJ99_CH02062).
(4) But-2-enoyl-[acyl-carrier protein] <=> Butyryl-[acp]. Butyryl-[acp] + NAD+ <=> But-2-enoyl-[acyl-carrier protein] + NADH + H+ (R04429, EC 1.3.1.9). Catalysed by enoyl-[acyl-carrier protein] reductase I: fabI-1 (AMJ99_CH00110), fabI-2 (AMJ99_CH00956). Alternatively: Butyryl-[acp] + NADP+ <=> But-2-enoyl-[acyl-carrier protein] + NADPH + H+ (R04430, EC 1.3.1.10). Catalysed by enoyl-[acyl-carrier protein] reductase I: fabI-1, fabI-2.
(5) Butyryl-[acp] + Malonyl-[acyl-carrier protein] => 3-Oxohexanoyl-[acp]. Butyryl-[acp] + Malonyl-[acyl-carrier protein] <=> 3-Oxohexanoyl-[acp] + CO2 + Acyl-carrier protein (R04952, EC 2.3.1.179, 2.3.1.41). Catalysed by 3-oxoacyl-[acyl-carrier-protein] synthase I: fabB; 3-oxoacyl-[acyl-carrier-protein] synthase II: fabF-3, AMJ99_CH02614, fabF-2, fabF-1.
(6) 3-Oxohexanoyl-[acp] <=> (3R)-3-Hydroxyhexanoyl-[acyl-carrier protein]. (3R)-3-Hydroxyhexanoyl-[acyl-carrier protein] + NADP+ <=> 3-Oxohexanoyl-[acp] + NADPH + H+ (R04953, EC 1.1.1.100). Catalysed by 3-oxoacyl-[acyl-carrier protein] reductase: AMJ99_CH04139, AMJ99_CH03595, AMJ99_CH01150, AMJ99_CH01424, nodG, AMJ99_PC00214.
(7) (3R)-3-Hydroxyhexanoyl-[acyl-carrier protein] <=> trans-Hex-2-enoyl-[acp]. (3R)-3-Hydroxyhexanoyl-[acyl-carrier protein] <=> trans-Hex-2-enoyl-[acp] + H2O (R04954, EC 4.2.1.59). Catalysed by 3-hydroxyacyl-[acyl-carrier protein] dehydratase / trans-2-decenoyl-[acyl-carrier protein] isomerase: fabA; 3-hydroxyacyl-[acyl-carrier-protein] dehydratase: fabZ-1, AMJ99_CH02615, fabZ-2.
(8) trans-Hex-2-enoyl-[acp] <=> Hexanoyl-[acp]. Hexanoyl-[acp] + NAD+ <=> trans-Hex-2-enoyl-[acp] + NADH + H+ (R04955, EC 1.3.1.9). Catalysed by enoyl-[acyl-carrier protein] reductase I: fabI-1, fabI-2. Alternatively: Hexanoyl-[acp] + NADP+ <=> trans-Hex-2-enoyl-[acp] + NADPH + H+ (R04956, EC 1.3.1.10). Catalysed by enoyl-[acyl-carrier protein] reductase I: fabI-1, fabI-2.
(9) Hexanoyl-[acp] + Malonyl-[acyl-carrier protein] => 3-Oxooctanoyl-[acp]. Hexanoyl-[acp] + Malonyl-[acyl-carrier protein] <=> 3-Oxooctanoyl-[acp] + CO2 + Acyl-carrier protein (R04957, EC 2.3.1.179, 2.3.1.41). Catalysed by 3-oxoacyl-[acyl-carrier-protein] synthase I: fabB; 3-oxoacyl-[acyl-carrier-protein] synthase II: fabF-3, AMJ99_CH02614, fabF-2, fabF-1.
(10) 3-Oxooctanoyl-[acp] <=> (3R)-3-Hydroxyoctanoyl-[acyl-carrier protein]. (3R)-3-Hydroxyoctanoyl-[acyl-carrier protein] + NADP+ <=> 3-Oxooctanoyl-[acp] + NADPH + H+ (R04536, EC 1.1.1.100). Catalysed by 3-oxoacyl-[acyl-carrier protein] reductase: AMJ99_CH04139, AMJ99_CH03595, AMJ99_CH01150, AMJ99_CH01424, nodG, AMJ99_PC00214.
(11) (3R)-3-Hydroxyoctanoyl-[acyl-carrier protein] <=> trans-Oct-2-enoyl-[acp]. (3R)-3-Hydroxyoctanoyl-[acyl-carrier protein] <=> trans-Oct-2-enoyl-[acp] + H2O (R04537, EC 4.2.1.59). Catalysed by 3-hydroxyacyl-[acyl-carrier protein] dehydratase / trans-2-decenoyl-[acyl-carrier protein] isomerase: fabA; 3-hydroxyacyl-[acyl-carrier-protein] dehydratase: fabZ-1, AMJ99_CH02615, fabZ-2.
(12) trans-Oct-2-enoyl-[acp] <=> Octanoyl-[acp]. Octanoyl-[acp] + NAD+ <=> trans-Oct-2-enoyl-[acp] + NADH + H+ (R04958, EC 1.3.1.9). Catalysed by enoyl-[acyl-carrier protein] reductase I: fabI-1, fabI-2. Alternatively: Octanoyl-[acp] + NADP+ <=> trans-Oct-2-enoyl-[acp] + NADPH + H+ (R04959, EC 1.3.1.10). Catalysed by enoyl-[acyl-carrier protein] reductase I: fabI-1, fabI-2.
(13) Octanoyl-[acp] + Malonyl-[acyl-carrier protein] => 3-Oxodecanoyl-[acp]. Octanoyl-[acp] + Malonyl-[acyl-carrier protein] <=> 3-Oxodecanoyl-[acp] + CO2 + Acyl-carrier protein (R04960, EC 2.3.1.179, 2.3.1.41). Catalysed by 3-oxoacyl-[acyl-carrier-protein] synthase I: fabB; 3-oxoacyl-[acyl-carrier-protein] synthase II: fabF-3, AMJ99_CH02614, fabF-2, fabF-1.
(14) 3-Oxodecanoyl-[acp] <=> (3R)-3-Hydroxydecanoyl-[acyl-carrier protein]. (3R)-3-Hydroxydecanoyl-[acyl-carrier protein] + NADP+ <=> 3-Oxodecanoyl-[acp] + NADPH (R04534, EC 1.1.1.100). Catalysed by 3-oxoacyl-[acyl-carrier protein] reductase: AMJ99_CH04139, AMJ99_CH03595, AMJ99_CH01150, AMJ99_CH01424, nodG, AMJ99_PC00214.
(15) (3R)-3-Hydroxydecanoyl-[acyl-carrier protein] <=> trans-Dec-2-enoyl-[acp]. (3R)-3-Hydroxydecanoyl-[acyl-carrier protein] <=> trans-Dec-2-enoyl-[acp] + H2O (R04535, EC 4.2.1.59). Catalysed by 3-hydroxyacyl-[acyl-carrier protein] dehydratase / trans-2-decenoyl-[acyl-carrier protein] isomerase: fabA; 3-hydroxyacyl-[acyl-carrier-protein] dehydratase: fabZ-1, AMJ99_CH02615, fabZ-2.
(16) trans-Dec-2-enoyl-[acp] <=> Decanoyl-[acp]. Decanoyl-[acp] + NAD+ <=> trans-Dec-2-enoyl-[acp] + NADH + H+ (R04961, EC 1.3.1.9). Catalysed by enoyl-[acyl-carrier protein] reductase I: fabI-1, fabI-2. Alternatively: Decanoyl-[acp] + NADP+ <=> trans-Dec-2-enoyl-[acp] + NADPH + H+ (R04962, EC 1.3.1.10). Catalysed by enoyl-[acyl-carrier protein] reductase I: fabI-1, fabI-2.
(17) Decanoyl-[acp] + Malonyl-[acyl-carrier protein] => 3-Oxododecanoyl-[acp]. Decanoyl-[acp] + Malonyl-[acyl-carrier protein] <=> 3-Oxododecanoyl-[acp] + CO2 + Acyl-carrier protein (R04963, EC 2.3.1.179, 2.3.1.41). Catalysed by 3-oxoacyl-[acyl-carrier-protein] synthase I: fabB; 3-oxoacyl-[acyl-carrier-protein] synthase II: fabF-3, AMJ99_CH02614, fabF-2, fabF-1.
(18) 3-Oxododecanoyl-[acp] <=> (3R)-3-Hydroxydodecanoyl-[acyl-carrier protein]. (3R)-3-Hydroxydodecanoyl-[acyl-carrier protein] + NADP+ <=> 3-Oxododecanoyl-[acp] + NADPH + H+ (R04964, EC 1.1.1.100). Catalysed by 3-oxoacyl-[acyl-carrier protein] reductase: AMJ99_CH04139, AMJ99_CH03595, AMJ99_CH01150, AMJ99_CH01424, nodG, AMJ99_PC00214.
(19) (3R)-3-Hydroxydodecanoyl-[acyl-carrier protein] <=> trans-Dodec-2-enoyl-[acp]. (3R)-3-Hydroxydodecanoyl-[acyl-carrier protein] <=> trans-Dodec-2-enoyl-[acp] + H2O (R04965, EC 4.2.1.59). Catalysed by 3-hydroxyacyl-[acyl-carrier protein] dehydratase / trans-2-decenoyl-[acyl-carrier protein] isomerase: fabA; 3-hydroxyacyl-[acyl-carrier-protein] dehydratase: fabZ-1, AMJ99_CH02615, fabZ-2.
(20) trans-Dodec-2-enoyl-[acp] <=> Dodecanoyl-[acyl-carrier protein]. Dodecanoyl-[acyl-carrier protein] + NAD+ <=> trans-Dodec-2-enoyl-[acp] + NADH + H+ (R04724, EC 1.3.1.9). Catalysed by enoyl-[acyl-carrier protein] reductase I: fabI-1, fabI-2. Alternatively: Dodecanoyl-[acyl-carrier protein] + NADP+ <=> trans-Dodec-2-enoyl-[acp] + NADPH + H+ (R04725, EC 1.3.1.10). Catalysed by enoyl-[acyl-carrier protein] reductase I: fabI-1, fabI-2.
(21) Dodecanoyl-[acyl-carrier protein] + Malonyl-[acyl-carrier protein] => 3-Oxotetradecanoyl-[acp]. Dodecanoyl-[acyl-carrier protein] + Malonyl-[acyl-carrier protein] <=> 3-Oxotetradecanoyl-[acp] + CO2 + Acyl-carrier protein (R04726, EC 2.3.1.179, 2.3.1.41). Catalysed by 3-oxoacyl-[acyl-carrier-protein] synthase I: fabB; 3-oxoacyl-[acyl-carrier-protein] synthase II: fabF-3, AMJ99_CH02614, fabF-2, fabF-1.
(22) 3-Oxotetradecanoyl-[acp] <=> (3R)-3-Hydroxytetradecanoyl-[acyl-carrier protein]. (3R)-3-Hydroxytetradecanoyl-[acyl-carrier protein] + NADP+ <=> 3-Oxotetradecanoyl-[acp] + NADPH + H+ (R04566, EC 1.1.1.100). Catalysed by 3-oxoacyl-[acyl-carrier protein] reductase: AMJ99_CH04139, AMJ99_CH03595, AMJ99_CH01150, AMJ99_CH01424, nodG, AMJ99_PC00214.
(23) (3R)-3-Hydroxytetradecanoyl-[acyl-carrier protein] <=> trans-Tetradec-2-enoyl-[acp]. (3R)-3-Hydroxytetradecanoyl-[acyl-carrier protein] <=> trans-Tetradec-2-enoyl-[acp] + H2O (R04568, EC 4.2.1.59). Catalysed by 3-hydroxyacyl-[acyl-carrier protein] dehydratase / trans-2-decenoyl-[acyl-carrier protein] isomerase: fabA; 3-hydroxyacyl-[acyl-carrier-protein] dehydratase: fabZ-1, AMJ99_CH02615, fabZ-2.
(24) trans-Tetradec-2-enoyl-[acp] <=> Tetradecanoyl-[acp]. Tetradecanoyl-[acp] + NAD+ <=> trans-Tetradec-2-enoyl-[acp] + NADH + H+ (R04966, EC 1.3.1.9). Catalysed by enoyl-[acyl-carrier protein] reductase I: fabI-1, fabI-2. Alternatively: Tetradecanoyl-[acp] + NADP+ <=> trans-Tetradec-2-enoyl-[acp] + NADPH + H+ (R04967, EC 1.3.1.10). Catalysed by enoyl-[acyl-carrier protein] reductase I: fabI-1, fabI-2.
(25) Tetradecanoyl-[acp] + Malonyl-[acyl-carrier protein] => 3-Oxohexadecanoyl-[acp]. Tetradecanoyl-[acp] + Malonyl-[acyl-carrier protein] <=> 3-Oxohexadecanoyl-[acp] + CO2 + Acyl-carrier protein (R04968, EC 2.3.1.179, 2.3.1.41). Catalysed by 3-oxoacyl-[acyl-carrier-protein] synthase I: fabB; 3-oxoacyl-[acyl-carrier-protein] synthase II: fabF-3, AMJ99_CH02614, fabF-2, fabF-1.
(26) 3-Oxohexadecanoyl-[acp] <=> (3R)-3-Hydroxypalmitoyl-[acyl-carrier protein]. (3R)-3-Hydroxypalmitoyl-[acyl-carrier protein] + NADP+ <=> 3-Oxohexadecanoyl-[acp] + NADPH + H+ (R04543, EC 1.1.1.100). Catalysed by 3-oxoacyl-[acyl-carrier protein] reductase: AMJ99_CH04139, AMJ99_CH03595, AMJ99_CH01150, AMJ99_CH01424, nodG, AMJ99_PC00214.
(27) (3R)-3-Hydroxypalmitoyl-[acyl-carrier protein] <=> trans-Hexadec-2-enoyl-[acp]. (3R)-3-Hydroxypalmitoyl-[acyl-carrier protein] <=> trans-Hexadec-2-enoyl-[acp] + H2O (R04544, EC 4.2.1.59). Catalysed by 3-hydroxyacyl-[acyl-carrier protein] dehydratase / trans-2-decenoyl-[acyl-carrier protein] isomerase: fabA; 3-hydroxyacyl-[acyl-carrier-protein] dehydratase: fabZ-1, AMJ99_CH02615, fabZ-2.
(28) trans-Hexadec-2-enoyl-[acp] <=> Hexadecanoyl-[acp]. Hexadecanoyl-[acp] + NAD+ <=> trans-Hexadec-2-enoyl-[acp] + NADH + H+ (R04969, EC 1.3.1.9). Catalysed by enoyl-[acyl-carrier protein] reductase I: fabI-1, fabI-2. Alternatively: Hexadecanoyl-[acp] + NADP+ <=> trans-Hexadec-2-enoyl-[acp] + NADPH + H+ (R04970, EC 1.3.1.10). Catalysed by enoyl-[acyl-carrier protein] reductase I: fabI-1, fabI-2.

[Reaction sequence 2 (genes listed for only part of it)]
(1) Acetyl-CoA <=> Malonyl-CoA. ATP + Acetyl-CoA + HCO3- <=> ADP + Orthophosphate + Malonyl-CoA (R00742, EC 6.4.1.2). Catalysed by acetyl-CoA carboxylase, biotin carboxylase subunit: accC-2 (AMJ99_PA00259), accC-1 (AMJ99_CH02003); acetyl-CoA carboxylase carboxyl transferase subunit alpha: accA (AMJ99_CH04103); acetyl-CoA carboxylase carboxyl transferase subunit beta: accD (AMJ99_CH00023); acetyl-CoA carboxylase biotin carboxyl carrier protein: accB-2 (AMJ99_PA00260), accB-1 (AMJ99_CH02004).
(2) Malonyl-CoA => Malonyl-[acyl-carrier protein]. Malonyl-CoA + Acyl-carrier protein <=> CoA + Malonyl-[acyl-carrier protein] (R01626, EC 2.3.1.39). Catalysed by [acyl-carrier-protein] S-malonyltransferase: fabD (AMJ99_CH01569).
(3) From the substrate of step 1: Acetyl-CoA => Acetyl-[acyl-carrier protein]. Reaction R01624. No gene is listed for this step.
(4) Acetyl-[acyl-carrier protein] + Malonyl-[acyl-carrier protein] => Acetoacetyl-[acp]. Reaction R04355 (fabB, fabF-3, AMJ99_CH02614, fabF-2, fabF-1), as in step 1 of reaction sequence 1.
Alternative to steps 3-4: Acetyl-CoA + Malonyl-[acyl-carrier protein] => Acetoacetyl-[acp]. Acetyl-CoA + Malonyl-[acyl-carrier protein] <=> Acetoacetyl-[acp] + CoA + CO2 (R10707, EC 2.3.1.180). Catalysed by 3-oxoacyl-[acyl-carrier-protein] synthase III: fabH (AMJ99_CH01643).

[Further reactions]
Hexadecanoic acid => Palmitoyl-CoA. ATP + Hexadecanoic acid + CoA <=> AMP + Palmitoyl-CoA + Diphosphate (R01280, EC 6.2.1.3). Catalysed by long-chain-fatty-acid---CoA ligase: fadD (AMJ99_CH00494).
Acyl-[acyl-carrier protein] + Malonyl-[acyl-carrier protein] => 3-Oxoacyl-[acyl-carrier protein]. Acyl-[acyl-carrier protein] + Malonyl-[acyl-carrier protein] <=> 3-Oxoacyl-[acyl-carrier protein] + CO2 + Acyl-carrier protein (R02768, EC 2.3.1.179, 2.3.1.41). Catalysed by 3-oxoacyl-[acyl-carrier-protein] synthase I: fabB; 3-oxoacyl-[acyl-carrier-protein] synthase II: fabF-3, AMJ99_CH02614, fabF-2, fabF-1.
3-Oxoacyl-[acyl-carrier protein] <=> (3R)-3-Hydroxyacyl-[acyl-carrier protein]. (3R)-3-Hydroxyacyl-[acyl-carrier protein] + NADP+ <=> 3-Oxoacyl-[acyl-carrier protein] + NADPH + H+ (R02767, EC 1.1.1.100). Catalysed by 3-oxoacyl-[acyl-carrier protein] reductase: AMJ99_CH04139, AMJ99_CH03595, AMJ99_CH01150, AMJ99_CH01424, nodG, AMJ99_PC00214.
(3R)-3-Hydroxyacyl-[acyl-carrier protein] <=> trans-2,3-Dehydroacyl-[acyl-carrier protein]. (3R)-3-Hydroxyacyl-[acyl-carrier protein] <=> trans-2,3-Dehydroacyl-[acyl-carrier protein] + H2O (R10208, EC 4.2.1.59). Catalysed by 3-hydroxyacyl-[acyl-carrier protein] dehydratase / trans-2-decenoyl-[acyl-carrier protein] isomerase: fabA; 3-hydroxyacyl-[acyl-carrier-protein] dehydratase: fabZ-1, AMJ99_CH02615, fabZ-2.
trans-2,3-Dehydroacyl-[acyl-carrier protein] <=> Acyl-[acyl-carrier protein]. Acyl-[acyl-carrier protein] + NAD+ <=> trans-2,3-Dehydroacyl-[acyl-carrier protein] + NADH + H+ (R01403, EC 1.3.1.9). Catalysed by enoyl-[acyl-carrier protein] reductase I: fabI-1, fabI-2.
trans-2,3-Dehydroacyl-[acyl-carrier protein] <=> Acyl-[acyl-carrier protein]. Acyl-[acyl-carrier protein] + NADP+ <=> trans-2,3-Dehydroacyl-[acyl-carrier protein] + NADPH + H+ (R01404, EC 1.3.1.10). Catalysed by enoyl-[acyl-carrier protein] reductase I: fabI-1, fabI-2.
Hexadecanoyl-[acp] + Malonyl-[acyl-carrier protein] => 3-Oxostearoyl-[acp]. Hexadecanoyl-[acp] + Malonyl-[acyl-carrier protein] <=> 3-Oxostearoyl-[acp] + Acyl-carrier protein + CO2 (R07762, EC 2.3.1.179, 2.3.1.41). Catalysed by 3-oxoacyl-[acyl-carrier-protein] synthase I: fabB; 3-oxoacyl-[acyl-carrier-protein] synthase II: fabF-3, AMJ99_CH02614, fabF-2, fabF-1.
3-Oxostearoyl-[acp] <=> (3R)-3-Hydroxyoctadecanoyl-[acyl-carrier protein]. 3-Oxostearoyl-[acp] + NADPH + H+ <=> (3R)-3-Hydroxyoctadecanoyl-[acyl-carrier protein] + NADP+ (R07763, EC 1.1.1.100). Catalysed by 3-oxoacyl-[acyl-carrier protein] reductase: AMJ99_CH04139, AMJ99_CH03595, AMJ99_CH01150, AMJ99_CH01424, nodG, AMJ99_PC00214.
(3R)-3-Hydroxyoctadecanoyl-[acyl-carrier protein] <=> (2E)-Octadecenoyl-[acp]. (3R)-3-Hydroxyoctadecanoyl-[acyl-carrier protein] <=> (2E)-Octadecenoyl-[acp] + H2O (R07764, EC 2.3.1.-, 4.2.1.-). Catalysed by 3-hydroxyacyl-[acyl-carrier-protein] dehydratase: fabZ-1, AMJ99_CH02615, fabZ-2.
(2E)-Octadecenoyl-[acp] <=> Octadecanoyl-[acyl-carrier protein]. (2E)-Octadecenoyl-[acp] + NADH + H+ <=> Octadecanoyl-[acyl-carrier protein] + NAD+ (R07765, EC 1.3.1.9). Catalysed by enoyl-[acyl-carrier protein] reductase I: fabI-1, fabI-2.
trans-Dec-2-enoyl-[acp] <=> cis-Dec-3-enoyl-[acp] (R07639, EC 5.3.3.14). Catalysed by 3-hydroxyacyl-[acyl-carrier protein] dehydratase / trans-2-decenoyl-[acyl-carrier protein] isomerase: fabA.
Long-chain fatty acid => Long-chain acyl-CoA. ATP + Long-chain fatty acid + CoA <=> AMP + Diphosphate + Long-chain acyl-CoA (R00390, EC 6.2.1.3). Catalysed by long-chain-fatty-acid---CoA ligase: fadD.

[Other genes on the map]
acpP (AMJ99_CH01571): acyl carrier protein AcpP [K02078]

Name of this pathway: Fatty acid biosynthesis - Rhizobium esperanzae
KEGG pathway rez00061
Class: Metabolism > Lipid metabolism

[Modules complete in this genome]
beta-Oxidation, acyl-CoA synthesis (M00086)
Fatty acid biosynthesis, initiation (M00082)
Fatty acid biosynthesis, elongation (M00083)
